One subsystem of EMBL GEMs Rhizobium lusitanum P1 7, a genome-scale metabolic model of Rhizobium lusitanum P1 7: 169 reactions and 182 genes (part 1 of 2).
The model file names no subsystems; reactions are grouped by the subsystem or pathway that their identifiers have in BiGG, VMH, KEGG or MetaCyc, so a group may be only a fragment of its pathway.

- 1,2-Diacyl-sn-glycerol (dihexadec-9-enoyl, n-C16:1) [periplasm] => 1,2-Diacyl-sn-glycerol (dihexadec-9-enoyl, n-C16:1) [cytosol]. 1,2 diacylglycerol transport via flipping (periplasm to cytoplasm, n-C16:1), no gene assigned.
- 1,2-Diacyl-sn-glycerol (dioctadec-11-enoyl, n-C18:1) [periplasm] => 1,2-Diacyl-sn-glycerol (dioctadec-11-enoyl, n-C18:1) [cytosol]. 1,2 diacylglycerol transport via flipping (periplasm to cytoplasm, n-C18:1), no gene assigned.
- 2-Acyl-sn-glycero-3-phosphoethanolamine (n-C12:0) [periplasm] => 2-Acyl-sn-glycero-3-phosphoethanolamine (n-C12:0) [cytosol]. 2-Acyl-sn-glycero-3-phosphoethanolamine (n-C12:0) transporter via facilitated diffusion (periplasm), no gene assigned.
- 2-Acyl-sn-glycero-3-phosphoethanolamine (n-C14:0) [periplasm] => 2-Acyl-sn-glycero-3-phosphoethanolamine (n-C14:0) [cytosol]. 2-Acyl-sn-glycero-3-phosphoethanolamine (n-C14:0) transporter via facilitated diffusion (periplasm), no gene assigned.
- 2-Acyl-sn-glycero-3-phosphoethanolamine (n-C14:1) [periplasm] => 2-Acyl-sn-glycero-3-phosphoethanolamine (n-C14:1) [cytosol]. 2-Acyl-sn-glycero-3-phosphoethanolamine (n-C14:1) transporter via facilitated diffusion (periplasm), no gene assigned.
- 2-Acyl-sn-glycero-3-phosphoethanolamine (n-C16:1) [periplasm] => 2-Acyl-sn-glycero-3-phosphoethanolamine (n-C16:1) [cytosol]. 2-Acyl-sn-glycero-3-phosphoethanolamine (n-C16:1) transporter via facilitated diffusion (periplasm), no gene assigned.
- 2-Acyl-sn-glycero-3-phosphoethanolamine (n-C18:1) [periplasm] => 2-Acyl-sn-glycero-3-phosphoethanolamine (n-C18:1) [cytosol]. 2-Acyl-sn-glycero-3-phosphoethanolamine (n-C18:1) transporter via facilitated diffusion (periplasm), no gene assigned.
- 2-Acyl-sn-glycero-3-phosphoglycerol (n-C12:0) [periplasm] => 2-Acyl-sn-glycero-3-phosphoglycerol (n-C12:0) [cytosol]. 2-Acyl-sn-glycero-3-phosphoglycerol (n-C12:0) transporter via facilitated diffusion (periplasm), no gene assigned.
- 2-Acyl-sn-glycero-3-phosphoglycerol (n-C14:0) [periplasm] => 2-Acyl-sn-glycero-3-phosphoglycerol (n-C14:0) [cytosol]. 2-Acyl-sn-glycero-3-phosphoglycerol (n-C14:0) transporter via facilitated diffusion (periplasm), no gene assigned.
- 2-Acyl-sn-glycero-3-phosphoglycerol (n-C14:1) [periplasm] => 2-Acyl-sn-glycero-3-phosphoglycerol (n-C14:1) [cytosol]. 2-Acyl-sn-glycero-3-phosphoglycerol (n-C14:1) transporter via facilitated diffusion (periplasm), no gene assigned.
- 2-Acyl-sn-glycero-3-phosphoglycerol (n-C16:0) [periplasm] => 2-Acyl-sn-glycero-3-phosphoglycerol (n-C16:0) [cytosol]. 2-Acyl-sn-glycero-3-phosphoglycerol (n-C16:0) transporter via facilitated diffusion (periplasm), no gene assigned.
- 2-Acyl-sn-glycero-3-phosphoglycerol (n-C16:1) [periplasm] => 2-Acyl-sn-glycero-3-phosphoglycerol (n-C16:1) [cytosol]. 2-Acyl-sn-glycero-3-phosphoglycerol (n-C16:1) transporter via facilitated diffusion (periplasm), no gene assigned.
- 2-Acyl-sn-glycero-3-phosphoglycerol (n-C18:0) [periplasm] => 2-Acyl-sn-glycero-3-phosphoglycerol (n-C18:0) [cytosol]. 2-Acyl-sn-glycero-3-phosphoglycerol (n-C18:0) transporter via facilitated diffusion (periplasm), no gene assigned.
- 2-Acyl-sn-glycero-3-phosphoglycerol (n-C18:1) [periplasm] => 2-Acyl-sn-glycero-3-phosphoglycerol (n-C18:1) [cytosol]. 2-Acyl-sn-glycero-3-phosphoglycerol (n-C18:1) transporter via facilitated diffusion (periplasm), no gene assigned.
- H+ [periplasm] + 2-Dehydro-D-gluconate [periplasm] => H+ [cytosol] + 2-Dehydro-D-gluconate [cytosol]. 2DHGLCNkt tpp, no gene assigned.
- 3,4-Dihydroxy-trans-cinnamate [periplasm] <=> 3,4-Dihydroxy-trans-cinnamate [cytosol]. DHCINM transport via diffusion   periplasm, no gene assigned.
- H+ [periplasm] + 3-Oxoadipate [periplasm] <=> H+ [cytosol] + 3-Oxoadipate [cytosol]. 3OXOADPt LPAREN pp RPAREN, encoded by WP_037192895.1.
- H+ [periplasm] + 4-Hydroxybenzaldehyde [periplasm] => H+ [cytosol] + 4-Hydroxybenzaldehyde [cytosol]. 4-hydroxybenzoaldehyde transport in via proton symport  (periplasm), no gene assigned.
- H+ [periplasm] + 4-Hydroxyphenylacetate [periplasm] => H+ [cytosol] + 4-Hydroxyphenylacetate [cytosol]. 4 hydroxyphenylacetate transport in via proton symport periplasm, encoded by WP_037191794.1 or WP_037192147.1 or WP_037197748.1 or WP_092573632.1.
- Acetate [periplasm] + H+ [periplasm] <=> Acetate [cytosol] + H+ [cytosol]. Acetate reversible transport via proton symport (periplasm), encoded by WP_037197446.1.
- Adenine [periplasm] + H+ [periplasm] <=> Adenine [cytosol] + H+ [cytosol]. Adenine transport via proton symport (reversible) (periplasm), encoded by WP_037197015.1.
- Adenosine [periplasm] + H+ [periplasm] <=> Adenosine [cytosol] + H+ [cytosol]. Adenosine transport in via proton symport (periplasm), no gene assigned.
- ATP [cytosol] + H2O [cytosol] + L-Alanine [periplasm] => ADP [cytosol] + L-Alanine [cytosol] + H+ [cytosol] + Phosphate [cytosol]. L-alanine transport via ABC system (periplasm), encoded by (WP_037192473.1 and WP_037195206.1 and WP_037195212.1 and WP_047562409.1 and WP_092575239.1) or (WP_037197628.1 and WP_037197634.1 and WP_037197637.1 and WP_092575212.1 and WP_092575239.1).
- ATP [cytosol] + H2O [cytosol] + D-Alanyl-D-alanine [periplasm] => ADP [cytosol] + D-Alanyl-D-alanine [cytosol] + H+ [cytosol] + Phosphate [cytosol]. D-alanyl-D-alanine (DalaDala) transport via ABC system (periplasm), encoded by (WP_037195796.1 and WP_037195798.1 and WP_037195804.1 and WP_092574291.1 and WP_092576381.1) or (WP_037199004.1 and WP_037199007.1 and WP_037199010.1 and WP_047561021.1 and WP_092572987.1) or (WP_037199004.1 and WP_037199007.1 and WP_047561021.1 and WP_092572987.1 and WP_092575365.1).
- L-Alanine [periplasm] + H+ [periplasm] => L-Alanine [cytosol] + H+ [cytosol]. L-alanine transport in via proton symport (periplasm), encoded by WP_004125885.1.
- L-Asparagine [periplasm] + H+ [periplasm] <=> L-Asparagine [cytosol] + H+ [cytosol]. L-asparagine reversible transport via proton symport (periplasm), encoded by WP_037192201.1.
- ATP [cytosol] + H2O [cytosol] + L-Aspartate [periplasm] => ADP [cytosol] + L-Aspartate [cytosol] + H+ [cytosol] + Phosphate [cytosol]. L-aspartate transport via ABC system (periplasm) (EC 3.6.3.21), encoded by WP_037201864.1 and WP_092573690.1 and WP_092573691.1 and WP_092573692.1.
- L-Aspartate [periplasm] + 2 H+ [periplasm] => L-Aspartate [cytosol] + 2 H+ [cytosol]. Aspartate transport via proton symport (2 H) (periplasm), encoded by WP_037197446.1 or WP_037201437.1.
- Beta-Alanine [periplasm] + H+ [periplasm] => Beta-Alanine [cytosol] + H+ [cytosol]. Beta-alanine transport in via proton symport (periplasm), encoded by WP_004125885.1.
- ATP [cytosol] + H2O [cytosol] + Butanesulfonate [periplasm] => ADP [cytosol] + Butanesulfonate [cytosol] + H+ [cytosol] + Phosphate [cytosol]. Butanesulfonate transport via ABC system (periplasm), encoded by WP_037199470.1 and WP_037202489.1 and WP_037202490.1.
- H+ [periplasm] + Benzyl alcohol [periplasm] => H+ [cytosol] + Benzyl alcohol [cytosol]. Benzyl alcohol transport in via proton symport (periplasm), no gene assigned.
- H+ [periplasm] + Benzoate [periplasm] => H+ [cytosol] + Benzoate [cytosol]. Benzoate transport in via proton symport (periplasm), encoded by WP_037197446.1.
- ATP [cytosol] + H2O [cytosol] + Cys-Gly [periplasm] => ADP [cytosol] + Cys-Gly [cytosol] + H+ [cytosol] + Phosphate [cytosol]. L-Cysteinylglycine (Cys-Gly) transport via ABC system (periplasm), encoded by (WP_037199004.1 and WP_037199007.1 and WP_037199010.1 and WP_047561021.1 and WP_092572987.1) or (WP_037199004.1 and WP_037199007.1 and WP_047561021.1 and WP_092572987.1 and WP_092575365.1).
- ATP [cytosol] + H2O [cytosol] + Choline [periplasm] => ADP [cytosol] + Choline [cytosol] + H+ [cytosol] + Phosphate [cytosol]. Choline transport via ABC system (periplasm), encoded by (WP_037200193.1 and WP_037200201.1 and WP_037200337.1) or (WP_037203095.1 and WP_037203096.1 and WP_037203097.1 and WP_037203099.1).
- Citrate [periplasm] + H+ [periplasm] => Citrate [cytosol] + H+ [cytosol]. CITt kt, encoded by WP_037200132.1.
- CO2 [periplasm] <=> CO2 [cytosol]. CO2 transporter via diffusion (periplasm), spontaneous (no gene).
- ATP [cytosol] + H2O [cytosol] + L-Carnitine [periplasm] => ADP [cytosol] + L-Carnitine [cytosol] + H+ [cytosol] + Phosphate [cytosol]. L-carnitine transport via ABC system (periplasm), encoded by WP_037200193.1 and WP_037200201.1 and WP_037200337.1.
- L-Carnitine [periplasm] + H+ [periplasm] <=> L-Carnitine [cytosol] + H+ [cytosol]. L-carnitine outward transport (H+ antiport), encoded by WP_037192895.1.
- D-Carnitine [periplasm] + H+ [periplasm] <=> D-Carnitine [cytosol] + H+ [cytosol]. D-carnitine outward transport (H+ antiport), encoded by WP_037192895.1.
- ATP [cytosol] + H2O [cytosol] + Chromate [periplasm] => ADP [cytosol] + H+ [cytosol] + Phosphate [cytosol] + Chromate [cytosol]. Chromate transport via ABC system (periplasm), encoded by WP_037191660.1 and WP_037191662.1 and WP_037191664.1 and WP_037191666.1.
- Cytidine [periplasm] + H+ [periplasm] <=> Cytidine [cytosol] + H+ [cytosol]. Cytidine transport in via proton symport (periplasm), no gene assigned.
- D-Alanine [periplasm] + H+ [periplasm] => D-Alanine [cytosol] + H+ [cytosol]. D-alanine transport in via proton symport (periplasm), encoded by WP_004125885.1.
- H+ [periplasm] + D-Serine [periplasm] => H+ [cytosol] + D-Serine [cytosol]. D-serine transport in via proton symport (periplasm), encoded by WP_004125885.1.
- ATP [cytosol] + H2O [cytosol] + Ethanesulfonate [periplasm] => ADP [cytosol] + Ethanesulfonate [cytosol] + H+ [cytosol] + Phosphate [cytosol]. Ethanesulfonate transport via ABC system (periplasm), encoded by (WP_037197700.1 and WP_037197701.1 and WP_037197702.1) or (WP_037199470.1 and WP_037202489.1 and WP_037202490.1) or (WP_037202489.1 and WP_037202490.1 and WP_092573829.1).
- Ethanol [periplasm] <=> Ethanol [cytosol]. Ethanol reversible transport via diffusion (periplasm), spontaneous (no gene).
- ATP [cytosol] + CoA [cytosol] + H+ [periplasm] + Isobutyrate [periplasm] => AMP [cytosol] + H+ [cytosol] + Diphosphate [cytosol] + Isobutyryl-CoA [cytosol]. Fatty-acid--CoA ligase (isobutanoate transport via vectoral Co-A coupling), no gene assigned.
- ATP [cytosol] + Enterochelin [cytosol] + H2O [cytosol] => ADP [cytosol] + H+ [cytosol] + Phosphate [cytosol] + Enterochelin [periplasm]. Enterochelin transport2 via ABC system periplasm, encoded by WP_092577401.1.
- Enterochelin [cytosol] + H+ [periplasm] => H+ [cytosol] + Enterochelin [periplasm]. Enterochelin transport (secretion), encoded by WP_037194561.1.
- Ferulate [periplasm] <=> Ferulate [cytosol]. Ferulate transport via diffusion   periplasm, no gene assigned.
- Fumarate [periplasm] + 2 H+ [periplasm] => Fumarate [cytosol] + 2 H+ [cytosol]. Fumarate transport via proton symport (2 H) (periplasm), encoded by WP_037197446.1 or WP_037201437.1.
- ATP [cytosol] + H2O [cytosol] + Sn-Glycero-3-phosphocholine [periplasm] => ADP [cytosol] + Sn-Glycero-3-phosphocholine [cytosol] + H+ [cytosol] + Phosphate [cytosol]. Sn-glycerol-3-phosphocholine transport via ABC system (periplasm), encoded by (WP_037197488.1 and WP_092573665.1 and WP_092573666.1 and WP_092573667.1) or (WP_092573160.1 and WP_092573665.1 and WP_092573666.1 and WP_092573667.1) or (WP_092573663.1 and WP_092573665.1 and WP_092573666.1 and WP_092573667.1).
- ATP [cytosol] + H2O [cytosol] + Sn-Glycero-3-phosphoethanolamine [periplasm] => ADP [cytosol] + Sn-Glycero-3-phosphoethanolamine [cytosol] + H+ [cytosol] + Phosphate [cytosol]. Sn-glycerol-3-phosphoethanolamine transport via ABC system (periplasm), encoded by (WP_037197488.1 and WP_092573665.1 and WP_092573666.1 and WP_092573667.1) or (WP_092573160.1 and WP_092573665.1 and WP_092573666.1 and WP_092573667.1) or (WP_092573663.1 and WP_092573665.1 and WP_092573666.1 and WP_092573667.1).
- ATP [cytosol] + H2O [cytosol] + Glycerophosphoglycerol [periplasm] => ADP [cytosol] + Glycerophosphoglycerol [cytosol] + H+ [cytosol] + Phosphate [cytosol]. Sn-glycerol-3-phosphoglycerol transport via ABC system (periplasm), encoded by (WP_037197488.1 and WP_092573665.1 and WP_092573666.1 and WP_092573667.1) or (WP_092573160.1 and WP_092573665.1 and WP_092573666.1 and WP_092573667.1) or (WP_092573663.1 and WP_092573665.1 and WP_092573666.1 and WP_092573667.1).
- ATP [cytosol] + H2O [cytosol] + Sn-Glycero-3-phospho-1-inositol [periplasm] => ADP [cytosol] + Sn-Glycero-3-phospho-1-inositol [cytosol] + H+ [cytosol] + Phosphate [cytosol]. Sn-glycerol-3-phosphoethanolamine transport via ABC system (periplasm), encoded by (WP_037197488.1 and WP_092573665.1 and WP_092573666.1 and WP_092573667.1) or (WP_092573160.1 and WP_092573665.1 and WP_092573666.1 and WP_092573667.1) or (WP_092573663.1 and WP_092573665.1 and WP_092573666.1 and WP_092573667.1).
- ATP [cytosol] + H2O [cytosol] + Glycerophosphoserine [periplasm] => ADP [cytosol] + Glycerophosphoserine [cytosol] + H+ [cytosol] + Phosphate [cytosol]. Sn-glycerol-3-phosphoserine transport via ABC system (periplasm), encoded by (WP_037197488.1 and WP_092573665.1 and WP_092573666.1 and WP_092573667.1) or (WP_092573160.1 and WP_092573665.1 and WP_092573666.1 and WP_092573667.1) or (WP_092573663.1 and WP_092573665.1 and WP_092573666.1 and WP_092573667.1).
- ATP [cytosol] + H2O [cytosol] + D-Galactose [periplasm] => ADP [cytosol] + D-Galactose [cytosol] + H+ [cytosol] + Phosphate [cytosol]. D-galactose transport via ABC system (periplasm) (EC 3.6.3.17), encoded by (WP_037195787.1 and WP_037195788.1 and WP_037195791.1) or (WP_037195787.1 and WP_037195788.1 and WP_092576069.1) or (WP_037195787.1 and WP_037195791.1 and WP_037197078.1) or (WP_092575392.1 and WP_092575418.1 and WP_092576066.1) or (WP_037190980.1 and WP_037203329.1 and WP_092575395.1 and WP_092575418.1) or (WP_037190980.1 and WP_092575392.1 and WP_092575395.1 and WP_092575418.1).
- L-Galactonate [periplasm] + H+ [periplasm] => L-Galactonate [cytosol] + H+ [cytosol]. L-galactonate transport via proton symport (periplasm), no gene assigned.
- D-Galactarate [periplasm] + H+ [periplasm] <=> D-Galactarate [cytosol] + H+ [cytosol]. D-galactarte transport via proton symport, reversible (periplasm), encoded by WP_092574677.1.
- D-Galacturonate [periplasm] + H+ [periplasm] <=> D-Galacturonate [cytosol] + H+ [cytosol]. D-galacturonate transport via proton symport, reversible (periplasm), encoded by WP_092576772.1.
- ATP [cytosol] + H2O [cytosol] + D-Glucose [periplasm] => ADP [cytosol] + D-Glucose [cytosol] + H+ [cytosol] + Phosphate [cytosol]. D-glucose transport via ABC system (periplasm) (EC 3.6.3.17), encoded by (WP_037195787.1 and WP_037195788.1 and WP_037195791.1) or (WP_037195787.1 and WP_037195788.1 and WP_092576069.1) or (WP_037195787.1 and WP_037195791.1 and WP_037197078.1) or (WP_037197714.1 and WP_037197716.1 and WP_037199335.1 and WP_092575242.1).
- D-Gluconate [periplasm] + H+ [periplasm] <=> D-Gluconate [cytosol] + H+ [cytosol]. D-gluconate transport via proton symport, reversible (periplasm), encoded by WP_092574542.1.
- D-Glucarate [periplasm] + H+ [periplasm] <=> D-Glucarate [cytosol] + H+ [cytosol]. D-glucarate transport via proton symport, reversible (periplasm), encoded by WP_092574677.1.
- D-Glucuronate [periplasm] + H+ [periplasm] <=> D-Glucuronate [cytosol] + H+ [cytosol]. D-glucuronate transport via proton symport, reversible (periplasm), encoded by WP_092576772.1.
- ATP [cytosol] + H2O [cytosol] + L-Glutamate [periplasm] => ADP [cytosol] + L-Glutamate [cytosol] + H+ [cytosol] + Phosphate [cytosol]. L-glutamate transport via ABC system (periplasm) (EC 3.6.3.21), encoded by WP_037201864.1 and WP_092573690.1 and WP_092573691.1 and WP_092573692.1.
- ATP [cytosol] + H2O [cytosol] + Glycine betaine [periplasm] => ADP [cytosol] + Glycine betaine [cytosol] + H+ [cytosol] + Phosphate [cytosol]. Glycine betaine transport via ABC system (periplasm), encoded by (WP_037194815.1 and WP_037194817.1 and WP_037194820.1) or (WP_037200193.1 and WP_037200201.1 and WP_037200337.1) or (WP_037203095.1 and WP_037203096.1 and WP_037203097.1 and WP_037203099.1).
- Glycine betaine [periplasm] + H+ [periplasm] => Glycine betaine [cytosol] + H+ [cytosol]. Glycine betaine transport via proton symport (periplasm), encoded by WP_037192895.1.
- ATP [cytosol] + H2O [cytosol] + Glycerol 2-phosphate [periplasm] => ADP [cytosol] + Glycerol 2-phosphate [cytosol] + H+ [cytosol] + Phosphate [cytosol]. Sn-Glycerol 2-phosphate transport via ABC system (periplasm), encoded by (WP_092573160.1 and WP_092573665.1 and WP_092573666.1 and WP_092573667.1) or (WP_092573663.1 and WP_092573665.1 and WP_092573666.1 and WP_092573667.1).
- ATP [cytosol] + H2O [cytosol] + Glycerol 3-phosphate [periplasm] => ADP [cytosol] + Glycerol 3-phosphate [cytosol] + H+ [cytosol] + Phosphate [cytosol]. Sn-Glycerol 3-phosphate transport via ABC system (periplasm) (EC 3.6.3.20), encoded by (WP_037197488.1 and WP_092573665.1 and WP_092573666.1 and WP_092573667.1) or (WP_092573160.1 and WP_092573665.1 and WP_092573666.1 and WP_092573667.1) or (WP_092573663.1 and WP_092573665.1 and WP_092573666.1 and WP_092573667.1).
- (R)-Glycerate [periplasm] + H+ [periplasm] <=> (R)-Glycerate [cytosol] + H+ [cytosol]. D-glycerate transport via proton symport, reversible (periplasm), encoded by WP_092574677.1.
- Glycerol [cytosol] <=> Glycerol [periplasm]. Glycerol transport via channel (periplasm), spontaneous (no gene).
- Glycine [periplasm] + H+ [periplasm] => Glycine [cytosol] + H+ [cytosol]. Glycine transport in via proton symport (periplasm), encoded by WP_004125885.1.
- Guanine [periplasm] + H+ [periplasm] => Guanine [cytosol] + H+ [cytosol]. Guanine transport in via proton symport (periplasm), encoded by WP_051963597.1.
- H2O [periplasm] <=> H2O [cytosol]. H2O transport via diffusion (periplasm), encoded by WP_004112693.1 or WP_092574163.1 or WP_092574618.1 (can also be spontaneous).
- H2 [periplasm] <=> H2 [cytosol]. Hydrogen transport diffusion (periplasm), spontaneous (no gene).
- H+ [periplasm] + Hexanoate (n-C6:0) [periplasm] <=> H+ [cytosol] + Hexanoate (n-C6:0) [cytosol]. Hexanoate transport via proton symport, reversible (periplasm), no gene assigned.
- ATP [cytosol] + H2O [cytosol] + L-Histidine [periplasm] => ADP [cytosol] + H+ [cytosol] + L-Histidine [cytosol] + Phosphate [cytosol]. L-histidine transport via ABC system (periplasm) (EC 3.6.3.21), encoded by (WP_004129028.1 and WP_092573579.1) or (WP_037192677.1 and WP_037197824.1 and WP_092574278.1 and WP_092574747.1) or (WP_037197824.1 and WP_092574274.1 and WP_092574278.1 and WP_092574747.1) or (WP_037201864.1 and WP_092573690.1 and WP_092573691.1 and WP_092573692.1) or (WP_037197628.1 and WP_037197634.1 and WP_037197637.1 and WP_092575212.1 and WP_092575239.1).
- H+ [periplasm] + L-Histidine [periplasm] <=> H+ [cytosol] + L-Histidine [cytosol]. L-histidine reversible transport via proton symport (periplasm), no gene assigned.
- ATP [cytosol] + H2O [cytosol] + Potassium [periplasm] => ADP [cytosol] + Potassium [cytosol] + Phosphate [cytosol] + H+ [periplasm]. H+/K+ gastric/non-gastric P-ATPase and ABC ATPase (periplasm) (EC 3.6.3.12), encoded by WP_037191680.1 and WP_037191682.1 and WP_037191684.1.
- H+ [periplasm] + Hypoxanthine [periplasm] => H+ [cytosol] + Hypoxanthine [cytosol]. Hypoxanthine transport in via proton symport (periplasm), encoded by WP_051963597.1.
- ATP [cytosol] + H2O [cytosol] + L-Isoleucine [periplasm] => ADP [cytosol] + H+ [cytosol] + L-Isoleucine [cytosol] + Phosphate [cytosol]. L-isoleucine transport via ABC system (periplasm), encoded by (WP_037201864.1 and WP_092573690.1 and WP_092573691.1 and WP_092573692.1) or (WP_004119930.1 and WP_004119933.1 and WP_004119936.1 and WP_004119942.1 and WP_037200120.1) or (WP_037192473.1 and WP_037195206.1 and WP_037195212.1 and WP_047562408.1 and WP_047562409.1) or (WP_037192473.1 and WP_037195206.1 and WP_037195212.1 and WP_047562409.1 and WP_092575239.1) or (WP_037195203.1 and WP_037195206.1 and WP_037195212.1 and WP_037200117.1 and WP_047562409.1).
- ATP [cytosol] + H2O [cytosol] + Isethionic acid [periplasm] => ADP [cytosol] + H+ [cytosol] + Isethionic acid [cytosol] + Phosphate [cytosol]. Isethionate transport via ABC system (periplasm), encoded by (WP_037197700.1 and WP_037197701.1 and WP_037197702.1) or (WP_037199470.1 and WP_037202489.1 and WP_037202490.1) or (WP_037202489.1 and WP_037202490.1 and WP_092573829.1).
- ATP [cytosol] + H2O [cytosol] + KDO(2)-lipid IV(A) [cytosol] => ADP [cytosol] + H+ [cytosol] + Phosphate [cytosol] + KDO(2)-lipid IV(A) [periplasm]. KDO(2)-lipid IV A transport via ABC system (periplasm), encoded by WP_092575997.1.
- Lactose [cytosol] + H+ [periplasm] => H+ [cytosol] + Lactose [periplasm]. Lactose transport via proton aniport (periplasm), encoded by WP_037193019.1 or WP_037193233.1.
- ATP [cytosol] + H2O [cytosol] + L-Leucine [periplasm] => ADP [cytosol] + H+ [cytosol] + L-Leucine [cytosol] + Phosphate [cytosol]. L-leucine transport via ABC system (periplasm), encoded by (WP_037195206.1 and WP_037195212.1 and WP_047562409.1 and WP_092575239.1) or (WP_037201864.1 and WP_092573690.1 and WP_092573691.1 and WP_092573692.1) or (WP_004119930.1 and WP_004119933.1 and WP_004119936.1 and WP_004119942.1 and WP_037200120.1) or (WP_037192473.1 and WP_037195206.1 and WP_037195212.1 and WP_047562408.1 and WP_047562409.1) or (WP_037192473.1 and WP_037195206.1 and WP_037195212.1 and WP_047562409.1 and WP_092575239.1) or (WP_037195203.1 and WP_037195206.1 and WP_037195212.1 and WP_037200117.1 and WP_047562409.1) or (WP_037197628.1 and WP_037197634.1 and WP_037197637.1 and WP_092575212.1 and WP_092575239.1).
- 2 H+ [periplasm] + D-Malate [periplasm] => 2 H+ [cytosol] + D-Malate [cytosol]. D-Malate transport via proton symport (2 H) (periplasm), encoded by WP_037197446.1 or WP_037201437.1.
- 2 H+ [periplasm] + L-Malate [periplasm] => 2 H+ [cytosol] + L-Malate [cytosol]. Malate transport via proton symport (2 H) (periplasm), encoded by WP_037197446.1 or WP_037201437.1.
- Methanol [periplasm] <=> Methanol [cytosol]. Methanol reversible transport via diffusion (periplasm), spontaneous (no gene).
- ATP [cytosol] + H2O [cytosol] + L-Methionine [periplasm] => ADP [cytosol] + H+ [cytosol] + L-Methionine [cytosol] + Phosphate [cytosol]. L-methionine transport via ABC system (periplasm), encoded by (WP_092573356.1 and WP_092573534.1) or (WP_092573355.1 and WP_092573356.1 and WP_092573534.1) or (WP_037201864.1 and WP_092573690.1 and WP_092573691.1 and WP_092573692.1).
- ATP [cytosol] + H2O [cytosol] + Methanesulfonate [periplasm] => ADP [cytosol] + H+ [cytosol] + Methanesulfonate [cytosol] + Phosphate [cytosol]. Methanesulfonate transport via ABC system (periplasm), encoded by (WP_037197700.1 and WP_037197701.1 and WP_037197702.1) or (WP_037199470.1 and WP_037202489.1 and WP_037202490.1) or (WP_037202489.1 and WP_037202490.1 and WP_092573829.1).

Subsystem: Transport, Inner Membrane